# Chromatin organisation > histone chaperone activities > histone chaperone (NAP)

Organism: Salvia bowleyana
Source: MapMan bin assignment (PLAZA 5.0)

Genes assigned to this bin (3):
- SalBow6G0209
- SalBow6G2162
- SalBow6G5387

Identifier: 12.2.6
Parent bin: Chromatin organisation > histone chaperone activities
